Osteoclast differentiation - Galeopterus variegatus (Sunda flying lemur)
KEGG pathway gvr04380
Organism: Galeopterus variegatus (Sunda flying lemur) (Eukaryotes > Animals > Mammals > Dermoptera)
Genes are placed on KEGG's reference pathway by orthology. The organism may not use every step.
Class: Organismal Systems > Development and regeneration

Interactions and regulation (reference wiring, genes placed by orthology):
* Key: -> activation, -| inhibition, => induced expression, =| repressed expression, --- binding, -+- dissociation, ..> indirect effect, -/- lost interaction, ... state change.
* CSF1 -> CSF1R
* CSF1R -> GRB2; PIK3R3 group (PIK3R3, PIK3R2, PIK3R1, PIK3CD, PIK3CA, PIK3CB) (indirect effect)
* GRB2 -> MAPK1/MAPK3 (indirect effect)
* PIK3R3 group -> AKT3 group (AKT3, AKT1, AKT2, 103605698 [AKT]) (indirect effect)
* 103605815 [IFNG]/103609732 [IFNG] -> IFNGR1/IFNGR2
* IFNGR1/IFNGR2 -> STAT1 (indirect effect)
* STAT1 -| TRAF6/TRAF2/103610047 [TRAF2] (indirect effect)
* TRAF6/TRAF2/103610047 [TRAF2] -> the complex of MAP3K7 + TAB1/TAB2
* TRAF6/TRAF2/103610047 [TRAF2] --- LCK/FYN; GAB2
* TRAF6/TRAF2/103610047 [TRAF2] -> RAC1; MAP3K14 (indirect effect)
* LCK/FYN -> PIK3R3 group (indirect effect)
* MAP3K14 -> CHUK (phosphorylation)
* CHUK -> RELB/NFKB2 (phosphorylation)
* RELB/NFKB2 => NFATC1; 103584029 [IFNB]/103609847 [IFNB]/103609850 [IFNB]
* GAB2 --- PLCG2
* RAC1 -> NOX1 group (NOX1, NCF2, NCF1, NCF4, 103585024 [CYBA])
* IL1A/IL1B -> IL1R1
* IL1R1 -> TRAF6/TRAF2/103610047 [TRAF2] (indirect effect)
* CYLD -| TRAF6/TRAF2/103610047 [TRAF2]
* CYLD --- SQSTM1
* SQSTM1 --- TRAF6/TRAF2/103610047 [TRAF2]
* TNF -> TNFRSF1A
* TNFRSF1A -> TRAF6/TRAF2/103610047 [TRAF2]
* TGFB2/103599185 [TGFB1]/103599191 [TGFB1] -> TGFBR1/TGFBR2
* TNFRSF11B -| TNFSF11
* TNFSF11 -> TNFRSF11A
* TNFRSF11A -> TRAF6/TRAF2/103610047 [TRAF2]
* TNFRSF11A -> BTK/TEC (indirect effect)
* TNFRSF11A -> FCGR2A/103606901 [FCGR1A]/103581715 [FCGR3]; TYROBP (phosphorylation, indirect effect)
* BTK/TEC -> PLCG2 (phosphorylation)
* BTK/TEC --- BLNK/LCP2
* BLNK/LCP2 --- PLCG2
* FHL2/103584306 [FHL2] -| TRAF6/TRAF2/103610047 [TRAF2]
* MAP3K7 -> MAP2K1; MAP2K6; MAP2K7 (phosphorylation, indirect effect)
* MAP3K7 -> IKBKB (phosphorylation)
* IKBKB phosphorylates NFKBIA
* NFKBIA -+- NFKB1/RELA
* NFKB1/RELA => NFATC1; 103584029 [IFNB]/103609847 [IFNB]/103609850 [IFNB]
* MAP2K6 -> MAPK12 group (MAPK12, MAPK11, MAPK13, MAPK14) (phosphorylation)
* MAPK12 group -> FOS group (FOS, FOSL1, FOSL2, FOSB, JUN, JUNB, 103583578 [JUND]) (phosphorylation)
* FOS group => NFATC1; 103584029 [IFNB]/103609847 [IFNB]/103609850 [IFNB]; 103600563 [CTSK]; ACP5; CALCR; ITGB3
* MAP2K7 -> MAPK8 group (MAPK8, MAPK9, 103582610 [JNK], 103603521 [JNK]) (phosphorylation)
* MAPK8 group -> FOS group (phosphorylation)
* the complex of OSCAR group (OSCAR, LILRB3, 103582288 [LILR], 103601661 [LILR], 103604752 [LILR], 103604754 [LILR]) + FCGR2A/103606901 [FCGR1A]/103581715 [FCGR3] --- SYK
* SYK -> BLNK/LCP2 (phosphorylation)
* the complex of TREM2 group (TREM2, SIRPA, SIRPD, SIRPB1, 103603268 [SIRPA_B1_G]) + TYROBP --- SYK
* Hydrogen peroxide -> MAPK12 group; MAPK8 group (indirect effect)
* PPP3CA group (PPP3CA, PPP3CC, PPP3CB, PPP3R2) -> NFATC1 (dephosphorylation)
* NFATC1 => 103600563 [CTSK]; ACP5; CALCR; ITGB3
* 103584029 [IFNB]/103609847 [IFNB]/103609850 [IFNB] -> IFNAR1/IFNAR2
* IFNAR1/IFNAR2 --- JAK1/TYK2
* JAK1/TYK2 -> STAT1/STAT2 (phosphorylation)
* STAT1/STAT2 --- IRF9
* IRF9 -| FOS (indirect effect)
* SOCS1/SOCS3 --- JAK1/TYK2
* CAMK4 -> CREB1 (phosphorylation)
* CREB1 => 103600563 [CTSK]; ACP5; CALCR; ITGB3; FOS
* PPARG => FOS

Genes:
* PIK3CD (103586572): phosphatidylinositol 4,5-bisphosphate 3-kinase catalytic subunit delta isoform isoform X1 [K00922; EC 2.7.1.153]
* PIK3CA (103586784): phosphatidylinositol 4,5-bisphosphate 3-kinase catalytic subunit alpha isoform [K00922; EC 2.7.1.153]
* PIK3CB (103587883): phosphatidylinositol 4,5-bisphosphate 3-kinase catalytic subunit beta isoform [K00922; EC 2.7.1.153]
* 103600563: cathepsin K-like [K01371; EC 3.4.22.38]
* NFKB1 (103597025): nuclear factor NF-kappa-B p105 subunit [K02580]
* PIK3R3 (103585463): LOW QUALITY PROTEIN: phosphatidylinositol 3-kinase regulatory subunit gamma [K02649]
* PIK3R2 (103593683): phosphatidylinositol 3-kinase regulatory subunit beta [K02649]
* PIK3R1 (103608454): phosphatidylinositol 3-kinase regulatory subunit alpha isoform X1 [K02649]
* TNF (103592383): tumor necrosis factor [K03156]
* TNFRSF1A (103605365): tumor necrosis factor receptor superfamily member 1A [K03158]
* 103610047: TNF receptor-associated factor 2 [K03173; EC 2.3.2.27]
* TRAF2 (103610988): TNF receptor-associated factor 2 [K03173; EC 2.3.2.27]
* TRAF6 (103601167): TNF receptor-associated factor 6 [K03175; EC 2.3.2.27]
* PPP3CA (103591114): serine/threonine-protein phosphatase 2B catalytic subunit alpha isoform [K04348; EC 3.1.3.16]
* PPP3CC (103598106): serine/threonine-protein phosphatase 2B catalytic subunit gamma isoform isoform X1 [K04348; EC 3.1.3.16]
* PPP3CB (103598210): serine/threonine-protein phosphatase 2B catalytic subunit beta isoform isoform X1 [K04348; EC 3.1.3.16]
* GRB2 (103585172): growth factor receptor-bound protein 2 [K04364]
* MAP2K1 (103596129): dual specificity mitogen-activated protein kinase kinase 1 [K04368; EC 2.7.12.2]
* MAPK1 (103592192): mitogen-activated protein kinase 1 [K04371; EC 2.7.11.24]
* MAPK3 (103600324): mitogen-activated protein kinase 3 [K04371; EC 2.7.11.24]
* FOS (103605891): proto-oncogene c-Fos [K04379]
* IL1A (103595826): interleukin-1 alpha [K04383]
* IL1R1 (103610948): interleukin-1 receptor type 1 [K04386]
* TGFBR2 (103591905): TGF-beta receptor type-2 isoform X1 [K04388; EC 2.7.11.30]
* RAC1 (103594082): ras-related C3 botulinum toxin substrate 1 [K04392]
* TAB1 (103599298): TGF-beta-activated kinase 1 and MAP3K7-binding protein 1 [K04403]
* TAB2 (103593058): TGF-beta-activated kinase 1 and MAP3K7-binding protein 2 [K04404]
* MAP3K7 (103599396): mitogen-activated protein kinase kinase kinase 7 isoform X1 [K04427; EC 2.7.11.25]
* MAP2K7 (103596394): dual specificity mitogen-activated protein kinase kinase 7 isoform X1 [K04431; EC 2.7.12.2]
* MAP2K6 (103583282): dual specificity mitogen-activated protein kinase kinase 6 [K04433; EC 2.7.12.2]
* 103582610: mitogen-activated protein kinase 9-like isoform X1 [K04440; EC 2.7.11.24]
* MAPK8 (103585627): mitogen-activated protein kinase 8 [K04440; EC 2.7.11.24]
* 103603521: mitogen-activated protein kinase 10 [K04440; EC 2.7.11.24]
* MAPK9 (103606635): mitogen-activated protein kinase 9 isoform X1 [K04440; EC 2.7.11.24]
* MAPK12 (103587477): mitogen-activated protein kinase 12 isoform X1 [K04441; EC 2.7.11.24]
* MAPK11 (103587478): mitogen-activated protein kinase 11 isoform X1 [K04441; EC 2.7.11.24]
* MAPK13 (103607428): mitogen-activated protein kinase 13 isoform X1 [K04441; EC 2.7.11.24]
* MAPK14 (103607442): mitogen-activated protein kinase 14 isoform X1 [K04441; EC 2.7.11.24]
* NFATC1 (103585050): nuclear factor of activated T-cells, cytoplasmic 1 [K04446]
* JUN (103592390): transcription factor AP-1 [K04448]
* 103583578: transcription factor jun-D [K04449]
* AKT3 (103590279): RAC-gamma serine/threonine-protein kinase [K04456; EC 2.7.11.1]
* AKT1 (103596384): RAC-alpha serine/threonine-protein kinase [K04456; EC 2.7.11.1]
* AKT2 (103598325): RAC-beta serine/threonine-protein kinase isoform X1 [K04456; EC 2.7.11.1]
* 103605698: RAC-gamma serine/threonine-protein kinase-like [K04456; EC 2.7.11.1]
* MAP3K14 (103595998): mitogen-activated protein kinase kinase kinase 14 [K04466; EC 2.7.11.25]
* CHUK (103588798): inhibitor of nuclear factor kappa-B kinase subunit alpha [K04467; EC 2.7.11.10]
* NFKB2 (103588100): nuclear factor NF-kappa-B p100 subunit isoform X1 [K04469]
* FOSL1 (103582221): fos-related antigen 1 [K04502]
* IL1B (103595825): interleukin-1 beta [K04519]
* CALCR (103589569): calcitonin receptor [K04576]
* TGFBR1 (103587310): TGF-beta receptor type-1 [K04674; EC 2.7.11.30]
* 103605815: interferon gamma [K04687]
* 103609732: interferon gamma [K04687]
* IRF9 (103590163): interferon regulatory factor 9 [K04693]
* SOCS1 (103609392): LOW QUALITY PROTEIN: suppressor of cytokine signaling 1 [K04694]
* SOCS3 (103595966): suppressor of cytokine signaling 3 [K04696]
* NFKBIA (103591436): LOW QUALITY PROTEIN: NF-kappa-B inhibitor alpha [K04734]
* RELA (103595334): transcription factor p65 [K04735]
* ITPR1 (103598637): inositol 1,4,5-trisphosphate receptor type 1 [K04958]
* 103597698: inositol 1,4,5-trisphosphate receptor type 3 [K04960]
* CSF1R (103585043): macrophage colony-stimulating factor 1 receptor [K05090; EC 2.7.10.1]
* IFNAR1 (103585996): interferon alpha/beta receptor 1 isoform X1 [K05130]
* IFNAR2 (103585997): interferon alpha/beta receptor 2 [K05131]
* IFNGR1 (103591435): interferon gamma receptor 1 [K05132]
* IFNGR2 (103585995): interferon gamma receptor 2 [K05133]
* TNFRSF11A (103597810): tumor necrosis factor receptor superfamily member 11A [K05147]
* TNFRSF11B (103597104): tumor necrosis factor receptor superfamily member 11B [K05148]
* 103584029: interferon beta [K05415]
* 103609847: interferon beta [K05415]
* 103609850: interferon beta [K05415]
* CSF1 (103585638): macrophage colony-stimulating factor 1 isoform X1 [K05453]
* TNFSF11 (103608964): tumor necrosis factor ligand superfamily member 11 [K05473]
* FYN (103596898): tyrosine-protein kinase Fyn isoform X1 [K05703; EC 2.7.10.2]
* ATP2A3 (103587272): LOW QUALITY PROTEIN: sarcoplasmic/endoplasmic reticulum calcium ATPase 3 [K05853; EC 7.2.2.10]
* ATP2A2 (103588685): LOW QUALITY PROTEIN: sarcoplasmic/endoplasmic reticulum calcium ATPase 2 [K05853; EC 7.2.2.10]
* ATP2A1 (103595592): sarcoplasmic/endoplasmic reticulum calcium ATPase 1 [K05853; EC 7.2.2.10]
* SYK (103585244): tyrosine-protein kinase SYK [K05855; EC 2.7.10.2]
* LCK (103594929): tyrosine-protein kinase Lck isoform X1 [K05856; EC 2.7.10.2]
* PLCG2 (103591521): 1-phosphatidylinositol 4,5-bisphosphate phosphodiesterase gamma-2 [K05859; EC 3.1.4.11]
* CAMK4 (103603361): calcium/calmodulin-dependent protein kinase type IV [K05869; EC 2.7.11.17]
* CREB1 (103586701): cyclic AMP-responsive element-binding protein 1 isoform X1 [K05870]
* PPP3R2 (103604521): calcineurin subunit B type 2 isoform X1 [K06268]
* 103581715: low affinity immunoglobulin gamma Fc receptor III [K06463]
* FCGR2A (103582477): low affinity immunoglobulin gamma Fc region receptor II-a [K06472]
* ITGB3 (103603628): integrin beta-3 [K06493]
* 103606901: LOW QUALITY PROTEIN: high affinity immunoglobulin gamma Fc receptor I-like [K06498]
* 103582288: leukocyte immunoglobulin-like receptor [K06512]
* 103601661: leukocyte immunoglobulin-like receptor [K06512]
* 103604752: leukocyte immunoglobulin-like receptor [K06512]
* 103604754: leukocyte immunoglobulin-like receptor [K06512]
* LILRB3 (103606863): leukocyte immunoglobulin-like receptor subfamily B member 3 isoform X1 [K06512]
* SIRPA (103593248): signal-regulatory protein alpha/beta1/gamma [K06551]
* 103603268: signal-regulatory protein alpha/beta1/gamma [K06551]
* SIRPD (103603269): signal-regulatory protein alpha/beta1/gamma [K06551]
* SIRPB1 (103603270): signal-regulatory protein alpha/beta1/gamma [K06551]
* IKBKB (103589266): inhibitor of nuclear factor kappa-B kinase subunit beta [K07209; EC 2.7.11.10]
* IKBKG (103604367): NF-kappa-B essential modulator [K07210]
* LCP2 (103601494): lymphocyte cytosolic protein 2 [K07361]
* TEC (103592662): tyrosine-protein kinase Tec [K07364; EC 2.7.10.2]
* BTK (103600402): tyrosine-protein kinase BTK [K07370; EC 2.7.10.2]
* BLNK (103594645): B-cell linker protein [K07371]
* TYROBP (103592811): TYRO protein tyrosine kinase-binding protein [K07992]
* NOX1 (103602394): NADPH oxidase 1 isoform X1 [K08008]
* 103585024: cytochrome b-245, alpha polypeptide [K08009]
* NCF2 (103586642): neutrophil cytosol factor 2 isoform X1 [K08010]
* NCF1 (103588950): neutrophil cytosol factor 1 [K08011]
* NCF4 (103606044): neutrophil cytosol factor 4 [K08012]
* GAB2 (103585188): GRB2-associated-binding protein 2 isoform X1 [K08091]
* PPARG (103590613): peroxisome proliferator-activated receptor gamma [K08530]
* CYLD (103608207): ubiquitin carboxyl-terminal hydrolase CYLD isoform X1 [K08601; EC 3.4.19.12]
* JUNB (103600649): transcription factor jun-B [K09028]
* FOSB (103594524): protein fosB isoform X1 [K09029]
* FOSL2 (103589564): fos-like antigen 2 [K09030]
* RELB (103602190): transcription factor RelB [K09253]
* SPI1 (103592089): transcription factor PU.1 isoform X1 [K09438]
* MITF (103586074): microphthalmia-associated transcription factor isoform X1 [K09455]
* JAK1 (103591505): tyrosine-protein kinase JAK1 [K11217; EC 2.7.10.2]
* TYK2 (103594750): non-receptor tyrosine-protein kinase TYK2 [K11219; EC 2.7.10.2]
* STAT1 (103588074): signal transducer and activator of transcription 1-alpha/beta [K11220]
* STAT2 (103594016): signal transducer and activator of transcription 2 [K11221]
* 103599185: transforming growth factor beta-1 [K13375]
* 103599191: transforming growth factor beta-1 [K13375]
* TGFB2 (103604625): transforming growth factor beta-2 isoform X1 [K13376]
* OSCAR (103606876): osteoclast-associated immunoglobulin-like receptor [K14377]
* TREM2 (103591042): triggering receptor expressed on myeloid cells 2 [K14378]
* ACP5 (103602102): tartrate-resistant acid phosphatase type 5 [K14379; EC 3.1.3.2]
* 103584306: four and a half LIM domains protein 2 [K14380]
* FHL2 (103597497): four and a half LIM domains protein 2 [K14380]
* SQSTM1 (103600669): sequestosome-1 [K14381]
* NFATC2 (103598251): nuclear factor of activated T-cells, cytoplasmic 2 isoform X1 [K17332]
* TMEM64 (103599367): transmembrane protein 64 [K26770]
